Pathway: beta-Lactam resistance - Streptomyces atratus
KEGG pathway sata01501
Organism: Streptomyces atratus (Prokaryotes > Bacteria > Actinomycetota > Streptomyces)
Projected from a reference pathway through KEGG orthologs, so not all of it need apply to this organism.
Only part of this genome's gene assignments is listed here.
Class: Human Diseases > Drug resistance: antimicrobial

The beta-lactam antibiotics are the most widely used group of antibiotics, which exert their effect by interfering with the structural crosslinking of peptidoglycans in bacterial cell walls. Over the past decades, a rapid increase in the number of beta-lactam-resistant clinical isolates is observed. Bacterial resistance to beta-lactam antibiotics can be achieved by any of the following strategies: producing inactivating enzymes called beta-lactamases, altering the beta-lactam targets of penicillin-binding proteins (PBPs), reducing transport of beta-lactams into the periplasmic space via changes in porins, and using the mechanisms for exclusion of beta-lactams by way of efflux pumps. Resistance may result from intrinsic properties of organisms, through gene mutations, and through plasmid- and transposon-specified genes.

Interactions and regulation (reference wiring, genes placed by orthology)
* Key: -> activation, -| inhibition, => induced expression, =| repressed expression, --- binding, -+- dissociation, ..> indirect effect, -/- lost interaction, ... state change.
* C5746_04020 [penP] group (C5746_04020 [penP], C5746_24150 [penP], C5746_37325 [penP], C5746_37765 [penP]) -| beta-Lactam antibiotics
* beta-Lactam antibiotics -| C5746_26765 [mrcA]; mrdA; C5746_11450 [ftsI]
* beta-Lactam antibiotics -> C5746_27025 [oppA] group (C5746_27025 [oppA], C5746_27075 [oppA], C5746_27030 [oppB], C5746_27080 [oppB], C5746_27035 [oppC], C5746_27085 [oppC], C5746_27040 [oppD], C5746_27090 [oppD], C5746_27045 [oppF], C5746_27095 [oppF]) (indirect effect)
* C5746_27025 [oppA] group -> C5746_14875 [nagZ]/C5746_27735 [nagZ] (indirect effect)

Genes
* C5746_14875: beta-N-acetylhexosaminidase [K01207; EC 3.2.1.52]
* C5746_27735: sugar hydrolase [K01207; EC 3.2.1.52]
* C5746_11450: cell division protein [K03587; EC 3.4.16.4]
* C5746_26765: penicillin-binding protein [K05366; EC 2.4.99.28, 3.4.16.4]
* mrdA (C5746_14035): penicillin-binding protein 2 [K05515; EC 3.4.16.4]
* C5746_27045: peptide ABC transporter ATP-binding protein [K10823]
* C5746_27095: peptide ABC transporter ATP-binding protein [K10823]
* C5746_27025: peptide ABC transporter substrate-binding protein [K15580]
* C5746_27075: peptide ABC transporter substrate-binding protein [K15580]
* C5746_27030: ABC transporter permease [K15581]
* C5746_27080: ABC transporter permease [K15581]
* C5746_27035: peptide ABC transporter permease [K15582]
* C5746_27085: peptide ABC transporter permease [K15582]
* C5746_27040: methionine ABC transporter ATP-binding protein [K15583]
* C5746_27090: methionine ABC transporter ATP-binding protein [K15583]
* C5746_04020: serine hydrolase [K17836; EC 3.5.2.6]
* C5746_24150: serine hydrolase [K17836; EC 3.5.2.6]
* C5746_37325: serine hydrolase [K17836; EC 3.5.2.6]
* C5746_37765: class A beta-lactamase [K17836; EC 3.5.2.6]
